Proline biosynthesis in Bradymonas sediminis FA350

Genome GCF_003258315.1 (Other_Proteobacteria); 3 of 4 orthologous groups present.

- ProB, Glutamate 5-kinase (COG0263; EC 2.7.2.11): DN745_RS02990 (WP_111332033.1, 386 aa)
  L-glutamate + ATP = L-glutamyl 5-phosphate + ADP
- ProA, Gamma-glutamyl phosphate reductase (COG0014; EC 1.2.1.41): DN745_RS08090 (WP_204355116.1, 433 aa)
  L-glutamate 5-semialdehyde + phosphate + NADP(+) = L-glutamyl 5-phosphate + NADPH + H(+)
- ProC, Pyrroline-5-carboxylate reductase (COG0345; EC 1.5.1.2): DN745_RS03280 (WP_111332146.1, 275 aa)
  (1) L-proline + NAD(+) = (S)-1-pyrroline-5-carboxylate + NADH + 2 H(+). (2) L-proline + NADP(+) = (S)-1-pyrroline-5-carboxylate + NADPH + 2 H(+)
Not found in this genome: OCDMu (COG2423)
